N-acetylneuraminate degradation in Pluralibacter gergoviae

Class: Amino-sugar metabolism. Proteins placed by automatic annotation (unreviewed entries).

Sub-pathway: D-fructose 6-phosphate from N-acetylneuraminate
Step 5 of 5: glucosamine-6-phosphate deaminase (EC 3.5.99.6). Genes: nagB (ABW06_10215, A0A0F0VTR2)
  alpha-D-glucosamine 6-phosphate + H2O = beta-D-fructose 6-phosphate + NH4(+) [RHEA:12172]
